L-serine biosynthesis in Chryseobacterium piperi

Class: Amino-acid biosynthesis. Proteins placed by automatic annotation (unreviewed entries).

Sub-pathway: L-serine from 3-phospho-D-glycerate
Step 2 of 3: phosphoserine transaminase (EC 2.6.1.52). Genes: serC (IQ37_07040, A0A086BK42)
  O-phospho-L-serine + 2-oxoglutarate = 3-phosphooxypyruvate + L-glutamate [RHEA:14329]
  4-(phosphooxy)-L-threonine + 2-oxoglutarate = (R)-3-hydroxy-2-oxo-4-phosphooxybutanoate + L-glutamate [RHEA:16573]
